Organism: Pteropus alecto. Proteins placed by automatic annotation (unreviewed entries).

Member: palmitoyl-CoA hydrolase (EC 3.1.2.2). Genes: PAL_GLEAN10023784 (L5K3P8)
  hexadecanoyl-CoA + H2O = hexadecanoate + CoA + H(+) [RHEA:16645]
  tetradecanoyl-CoA + H2O = tetradecanoate + CoA + H(+) [RHEA:40119]
  dodecanoyl-CoA + H2O = dodecanoate + CoA + H(+) [RHEA:30135]
  butanoyl-CoA + H2O = butanoate + CoA + H(+) [RHEA:40111]
Other members. Genes: PAL_GLEAN10024473 (L5K1B1)

Pathway: fatty acid metabolism (lipid metabolism) in Pteropus alecto.
